Organism: Tarenaya hassleriana
Source: MapMan bin assignment (PLAZA 5.0)

Genes assigned to this bin (2):
- THA.LOC104802731
- THA.LOC104827124

MapMan bin: Protein biosynthesis > organelle machinery > mitochondrial ribosome > large ribosomal subunit proteome > component mtRPL33
Identifier: 17.7.1.1.28
Parent bin: Protein biosynthesis > organelle machinery > mitochondrial ribosome > large ribosomal subunit proteome
